Organism: Thorsellia anophelis DSM 18579. Proteins placed by automatic annotation (unreviewed entries).

Sub-pathway: allantoate from (S)-allantoin
Step 1 of 1: allantoinase (EC 3.5.2.5). Genes: allB (SAMN02583745_01676, A0A1I0CLK7)
  (S)-allantoin + H2O = allantoate + H(+) [RHEA:17029]

Pathway: (S)-allantoin degradation (nitrogen metabolism) in Thorsellia anophelis DSM 18579.
